Galactose metabolism in Phaeocystidibacter marisrubri

Class: Carbohydrate metabolism. Proteins placed by automatic annotation (unreviewed entries).

Member: UDP-glucose 4-epimerase (EC 5.1.3.2). Genes: galE (F8C82_09480, A0A6L3ZE96)
  UDP-alpha-D-glucose = UDP-alpha-D-galactose [RHEA:22168]
